Cholesterol metabolism - Myotis daubentonii (Daubenton's bat)
KEGG pathway mdt04979
Organism: Myotis daubentonii (Daubenton's bat) (Eukaryotes > Animals > Mammals > Chiroptera)
Derived from the reference map by orthology, which does not show that the pathway is active here.
Class: Organismal Systems > Digestive system

Cholesterol is an essential component of mammalian cell membranes as well as a precursor of bile acids, vitamin D and steroid hormones. Cholesterol homeostasis in humans is regulated by well-balanced mechanisms of intestinal uptake, endogenous synthesis, transport in lipoprotein particles, and biliary excretion. Its abnormal metabolism can lead to increased risk for various endocrine disorders and cardiovascular diseases.

Interactions and regulation (reference wiring, genes placed by orthology):
* APOC2 activates LPL.
* ABCA1 binds APOA1.
* APOA1 activates LCAT.
* APOH activates LPL.
* ANGPTL8 activates ANGPTL3.
* ANGPTL3 inhibits LPL.
* APOA1 binds ABCA1.
* APOB binds SORT1 and LDLR.
* APOE binds LRP1/LRP2.
* LRPAP1 inhibits LRP1/LRP2.
* MYLIP ubiquitinates LDLR.
* VDAC1/VDAC3/132230769 [VDAC2] binds TSPO/TSPO2.
* TSPO/TSPO2 binds VDAC1/VDAC3/132230769 [VDAC2].
* VDAC1/VDAC3/132230769 [VDAC2] binds STAR.
* SORT1 binds APOB.

Genes:
* CYP27A1 (132238242): cholestanetriol 26-monooxygenase [K00488; EC 1.14.15.15]
* CYP7A1 (132220166): cholesterol 7alpha-monooxygenase [K00489; EC 1.14.14.23]
* SOAT1 (132220965): sterol O-acyltransferase [K00637; EC 2.3.1.26]
* SOAT2 (132227654): sterol O-acyltransferase [K00637; EC 2.3.1.26]
* LCAT (132217445): lecithin-cholesterol acyltransferase [K00650; EC 2.3.1.43]
* LIPA (132214980): lysosomal acid lipase/cholesteryl ester hydrolase [K01052; EC 3.1.1.13]
* LPL (132234755): lipoprotein lipase [K01059; EC 3.1.1.34]
* APOE (132216753): apolipoprotein E [K04524]
* LRP1 (132227794): low-density lipoprotein receptor-related protein 1 (alpha-2-macroglobulin receptor) [K04550]
* ABCA1 (132212230): ATP-binding cassette, subfamily A (ABC1), member 1 [K05641]
* ABCB11 (132238565): ATP-binding cassette, subfamily B (MDR/TAP), member 11 [K05664]
* ABCG5 (132213416): ATP-binding cassette, subfamily G (WHITE), member 5 (sterolin 1) [K05683]
* ABCG8 (132213415): ATP-binding cassette, subfamily G (WHITE), member 8 (sterolin 2) [K05684]
* TSPO (132225833): translocator protein [K05770]
* TSPO2 (132236554): translocator protein [K05770]
* VDAC1 (132235649): voltage-dependent anion channel protein 1 [K05862]
* VAPA (132239787): vesicle-associated membrane protein-associated protein A [K06096]
* LRP2 (132238562): low density lipoprotein-related protein 2 [K06233]
* CD36 (132243105): platelet glycoprotein 4 [K06259]
* APOA1 (132241989): apolipoprotein A-I [K08757]
* APOA4 (132240523): apolipoprotein A-IV [K08760]
* PLTP (132239881): phospholipid transfer protein [K08761]
* MYLIP (132230744): E3 ubiquitin-protein ligase MYLIP [K10637; EC 2.3.2.27]
* VAPB (132239205): vesicle-associated membrane protein-associated protein B [K10707]
* SORT1 (132221361): sortilin [K12388]
* LDLR (132235040): low-density lipoprotein receptor [K12473]
* NPC2 (132231447): Niemann-Pick C2 protein [K13443]
* SCARB1 (132221810): scavenger receptor class B, member 1 [K13885]
* NCEH1 (132230114): neutral cholesterol ester hydrolase 1 [K14349; EC 3.1.1.-]
* APOB (132213601): apolipoprotein B [K14462]
* 132230769: voltage-dependent anion-selective channel protein 2-like [K15040]
* VDAC3 (132228602): voltage-dependent anion channel protein 3 [K15041]
* STAR (132228635): steroidogenic acute regulatory protein, mitochondrial [K16931]
* APOH (132218609): beta-2-glycoprotein 1 [K17305]
* OSBPL5 (132241792): oxysterol-binding protein-related protein 5 [K20464]
* LIPC (132236735): hepatic triacylglycerol lipase [K22283; EC 3.1.1.3]
* LIPG (132240011): endothelial lipase [K22284; EC 3.1.1.3]
* APOC2 (132216336): apolipoprotein C-II [K22287]
* ANGPTL3 (132230995): angiopoietin-like 3 [K22288]
* ANGPTL8 (132235041): angiopoietin-like 8 [K22289]
* LRPAP1 (132221951): alpha-2-macroglobulin receptor-associated protein [K22290]
